Phosphatidylethanolamine biosynthesis in Segatella oulorum F0390

Class: Phospholipid metabolism. Proteins placed by automatic annotation (unreviewed entries).

Sub-pathway: phosphatidylethanolamine from CDP-diacylglycerol
Step 2 of 2: phosphatidylserine decarboxylase (EC 4.1.1.65). Genes: psd (HMPREF9431_00102, G1W8F1)
  a 1,2-diacyl-sn-glycero-3-phospho-L-serine + H(+) = a 1,2-diacyl-sn-glycero-3-phosphoethanolamine + CO2 [RHEA:20828]
